Pathway: Nitrotoluene degradation - Arachidicoccus ginsenosidivorans
KEGG pathway agi00633
Organism: Arachidicoccus ginsenosidivorans (Prokaryotes > Bacteria > Bacteroidota > Arachidicoccus)
Genes are placed on KEGG's reference pathway by orthology. The organism may not use every step.
Class: Metabolism > Xenobiotics biodegradation and metabolism

[Reactions]
* Trinitrotoluene => 4-Hydroxylamino-2,6-dinitrotoluene. Trinitrotoluene + 2 NADPH + 2 H+ <=> 4-Hydroxylamino-2,6-dinitrotoluene + 2 NADP+ + H2O (R08014, EC 1.-.-.-). Catalysed by N-ethylmaleimide reductase: FSB73_04305.
* Trinitrotoluene => 4-Hydroxylamino-2,6-dinitrotoluene. Trinitrotoluene + 2 NADH + 2 H+ <=> 4-Hydroxylamino-2,6-dinitrotoluene + 2 NAD+ + H2O (R08017, EC 1.-.-.-). Catalysed by N-ethylmaleimide reductase: FSB73_04305.
* Trinitrotoluene => 2-Hydroxylamino-4,6-dinitrotoluene. Trinitrotoluene + 2 NADH + 2 H+ <=> 2-Hydroxylamino-4,6-dinitrotoluene + 2 NAD+ + H2O (R08042, EC 1.-.-.-). Catalysed by N-ethylmaleimide reductase: FSB73_04305.
